Organism: Mus musculus (translated from human by orthology)
Evidence: text mining, prediction, high-throughput screens or automatic expansion of pathway diagrams; not curated as such by hand

Text-mined or predicted regulation:
1. Transcription factors without a cited paper, each regulates transcription of [this gene product]: Ascl1 [ReMap, DoRothEA confidence D]; Cebpa, Ctcf, E2f1, E2f4, Egr1, Esr1, Ets1, Fos, Foxa1, Gata2, Gata3, Mitf, Stat1, Znf263 [PAZAR, DoRothEA confidence D]; Sox2 [HOCOMOCO, JASPAR, PAZAR, DoRothEA confidence C]

Target: Lancl2
Identifier: Q9JJK2
Protein name: LanC-like protein 2